UMP biosynthesis via de novo pathway in Sunxiuqinia elliptica

Class: Pyrimidine metabolism. Proteins placed by automatic annotation (unreviewed entries).

Sub-pathway: (S)-dihydroorotate from bicarbonate
Step 1 of 3: carbamoyl-phosphate synthase (glutamine-hydrolyzing) (EC 6.3.5.5); glutaminase (EC 3.5.1.2). Genes: carA (SAMN05216283_10589, A0A1I2I334)
  hydrogencarbonate + L-glutamine + 2 ATP + H2O = carbamoyl phosphate + L-glutamate + 2 ADP + phosphate + 2 H(+) [RHEA:18633]
  L-glutamine + H2O = L-glutamate + NH4(+) [RHEA:15889]
Step 2 of 3: aspartate carbamoyltransferase (EC 2.1.3.2). Genes: pyrB (SAMN05216283_10874, A0A1I2JFB1)
  carbamoyl phosphate + L-aspartate = N-carbamoyl-L-aspartate + phosphate + H(+) [RHEA:20013]

Sub-pathway: UMP from orotate
Step 1 of 2: orotate phosphoribosyltransferase (EC 2.4.2.10). Genes: pyrE (SAMN05216283_11129, A0A1I2K910)
  orotidine 5'-phosphate + diphosphate = orotate + 5-phospho-alpha-D-ribose 1-diphosphate [RHEA:10380]
Step 2 of 2: orotidine-5'-phosphate decarboxylase (EC 4.1.1.23). Genes: pyrF (SAMN05216283_101656, A0A1I2CB37)
  orotidine 5'-phosphate + H(+) = UMP + CO2 [RHEA:11596]

Not placed at a step:
Member. Genes: pyrD (SAMN05216283_103162, A0A1I2GXP2)
  (S)-dihydroorotate + A = orotate + AH2 [RHEA:18073]
Member: dihydrouracil dehydrogenase (NAD(+)) (EC 1.3.1.1). Genes: SAMN05216283_11457 (A0A1I2L3K2)
  5,6-dihydrouracil + NAD(+) = uracil + NADH + H(+) [RHEA:20189]
  5,6-dihydrothymine + NAD(+) = thymine + NADH + H(+) [RHEA:28791]
Other members. Genes: SAMN05216283_104119 (A0A1I2HHL0), SAMN05216283_107170 (A0A1I2J7R2)
